# AHYPO_003237 targets

Organism: Amaranthus hypochondriacus
Source: PlantRegMap
Method: promoter scan with the factor's binding motif, no further support

Genes with the motif in their promoter (196):
AHYPO_000152, AHYPO_000171, AHYPO_000298, AHYPO_000347, AHYPO_000421, AHYPO_000476, AHYPO_000828, AHYPO_001003, AHYPO_001019, AHYPO_001027, AHYPO_001100, AHYPO_001160, AHYPO_001298, AHYPO_001301, AHYPO_001344, AHYPO_001377, AHYPO_001418, AHYPO_001477, AHYPO_001536, AHYPO_001553, AHYPO_001756, AHYPO_001830, AHYPO_001949, AHYPO_001959, AHYPO_002068,
AHYPO_002130, AHYPO_002177, AHYPO_002251, AHYPO_002313, AHYPO_002321, AHYPO_002417, AHYPO_002645, AHYPO_002762, AHYPO_002831, AHYPO_002855, AHYPO_003000, AHYPO_003047, AHYPO_003088, AHYPO_003324, AHYPO_003369, AHYPO_003419, AHYPO_003506, AHYPO_003517, AHYPO_003583, AHYPO_003662, AHYPO_003719, AHYPO_003913, AHYPO_004098, AHYPO_004137, AHYPO_004187,
AHYPO_004195, AHYPO_004205, AHYPO_004338, AHYPO_004481, AHYPO_004490, AHYPO_004662, AHYPO_004670, AHYPO_005158, AHYPO_005218, AHYPO_005315, AHYPO_005483, AHYPO_005620, AHYPO_005626, AHYPO_005638, AHYPO_005668, AHYPO_005690, AHYPO_005738, AHYPO_005911, AHYPO_005941, AHYPO_005950, AHYPO_006021, AHYPO_006607, AHYPO_006642, AHYPO_006695, AHYPO_006773,
AHYPO_006864, AHYPO_006870, AHYPO_006884, AHYPO_006960, AHYPO_007073, AHYPO_007118, AHYPO_007412, AHYPO_007431, AHYPO_007502, AHYPO_007743, AHYPO_007750, AHYPO_007862, AHYPO_007893, AHYPO_007995, AHYPO_008013, AHYPO_008041, AHYPO_008140, AHYPO_008252, AHYPO_008497, AHYPO_008628, AHYPO_008699, AHYPO_008769, AHYPO_008826, AHYPO_008905, AHYPO_008981,
AHYPO_008983, AHYPO_009067, AHYPO_009229, AHYPO_009301, AHYPO_009309, AHYPO_009326, AHYPO_009406, AHYPO_009430, AHYPO_009819, AHYPO_009904, AHYPO_010030, AHYPO_010151, AHYPO_010217, AHYPO_010518, AHYPO_010725, AHYPO_010969, AHYPO_011285, AHYPO_011478, AHYPO_011591, AHYPO_012053, AHYPO_012163, AHYPO_012281, AHYPO_012464, AHYPO_012479, AHYPO_012509,
AHYPO_012575, AHYPO_013197, AHYPO_013204, AHYPO_013315, AHYPO_013338, AHYPO_013353, AHYPO_013624, AHYPO_013627, AHYPO_013933, AHYPO_013971, AHYPO_014033, AHYPO_014135, AHYPO_014394, AHYPO_014527, AHYPO_014577, AHYPO_014601, AHYPO_014734, AHYPO_015179, AHYPO_015275, AHYPO_015305, AHYPO_015308, AHYPO_015454, AHYPO_015489, AHYPO_015521, AHYPO_015929,
AHYPO_015954, AHYPO_016359, AHYPO_016727, AHYPO_016765, AHYPO_016833, AHYPO_016844, AHYPO_016895, AHYPO_017096, AHYPO_017097, AHYPO_017169, AHYPO_017195, AHYPO_017301, AHYPO_017440, AHYPO_018024, AHYPO_018231, AHYPO_018275, AHYPO_018282, AHYPO_018328, AHYPO_018329, AHYPO_018419, AHYPO_018584, AHYPO_018633, AHYPO_018682, AHYPO_019244, AHYPO_019255,
AHYPO_019317, AHYPO_019355, AHYPO_019452, AHYPO_019510, AHYPO_019781, AHYPO_020039, AHYPO_020703, AHYPO_020898, AHYPO_020939, AHYPO_021123, AHYPO_021178, AHYPO_021502, AHYPO_021602, AHYPO_021632, AHYPO_021637, AHYPO_021903, AHYPO_022028, AHYPO_022193, AHYPO_022211, AHYPO_022293, AHYPO_022308
